Glycine and Serine Metabolism in Skermanella stibiiresistens SB22
Subsystem of EMBL GEMs Skermanella stibiiresistens SB22, a genome-scale metabolic model of Skermanella stibiiresistens SB22. It holds 9 reactions and 18 genes.
The model file names no subsystems; reactions are grouped by the subsystem or pathway that their identifiers have in BiGG, VMH, KEGG or MetaCyc, so a group may be only a fragment of its pathway.

1. D-serine dehydrogenase
   NADP+ + D-Serine <=> 2-Aminomalonate semialdehyde + H+ + NADPH  (cytosol)
   Genes: WP_051511568.1

2. L-serine dehydrogenase, EC 1.1.1.276
   NADP+ + L-Serine <=> 2-Aminomalonate semialdehyde + H+ + NADPH  (cytosol)
   Genes: WP_037446910.1 or WP_051511568.1

3. Glycerate kinase, EC 2.7.1.31
   ATP + (R)-Glycerate => D-Glycerate 2-phosphate + ADP + H+  (cytosol)
   Genes: WP_037453318.1

4. Phosphoglycerate dehydrogenase, EC 1.1.1.95
   3-Phospho-D-glycerate + NAD+ => 3-Phosphohydroxypyruvate + H+ + NADH  (cytosol)
   Genes: WP_037447183.1 or WP_037452875.1 or WP_037455996.1 or WP_037459915.1

5. Phosphoserine transaminase, EC 2.6.1.52
   3-Phosphohydroxypyruvate + L-Glutamate => 2-Oxoglutarate + O-Phospho-L-serine  (cytosol)
   Genes: WP_037456000.1

6. Phosphoserine phosphatase (L-serine), EC 3.1.3.3
   H2O + O-Phospho-L-serine => Phosphate + L-Serine  (cytosol)
   Genes: WP_037448471.1 or WP_037449395.1 or WP_084164230.1

7. Glycine hydroxymethyltransferase, reversible, EC 2.1.2.1
   L-Serine + 5,6,7,8-Tetrahydrofolate <=> Glycine + H2O + 5,10-Methylenetetrahydrofolate  (cytosol)
   Genes: WP_037446092.1 or WP_037454994.1

8. L-serine deaminase, EC 4.3.1.19
   L-Serine => Ammonium + Pyruvate  (cytosol)
   Genes: WP_037446091.1 or WP_037458536.1 or WP_051512646.1

9. L-threonine dehydrogenase, EC 1.1.1.103
   NAD+ + L-Threonine => L-2-Amino-3-oxobutanoate + H+ + NADH  (cytosol)
   Genes: WP_037456814.1 or WP_037458670.1

Genes: WP_051511568.1, WP_037446092.1, WP_037454994.1, WP_037453318.1, WP_037446910.1, WP_037447183.1, WP_037452875.1, WP_037455996.1, WP_037459915.1, WP_037456000.1, WP_037448471.1, WP_037449395.1, WP_084164230.1, WP_037446091.1, WP_037458536.1, WP_051512646.1, WP_037456814.1, WP_037458670.1